Organism: Trifolium pratense
Source: MapMan bin assignment (PLAZA 5.0)

Genes assigned to this bin (3):
- TPR.G33705
- TPR.G2904
- TPR.G35644

MapMan bin: RNA biosynthesis > RNA polymerase II-dependent transcription > transcription co-activation > TFIId complex > component TAF4
Identifier: 15.3.4.2.4
Parent bin: RNA biosynthesis > RNA polymerase II-dependent transcription > transcription co-activation > TFIId complex
